Pathway: Teichoic acid biosynthesis - Lysinibacillus xylanilyticus
KEGG pathway lxn00552
Organism: Lysinibacillus xylanilyticus (Prokaryotes > Bacteria > Bacilli > Lysinibacillus)
Derived from the reference map by orthology, which does not show that the pathway is active here.
Only part of this genome's gene assignments is listed here.
Class: Metabolism > Glycan biosynthesis and metabolism

Reactions:
D-Alanine + (DAG)1 (Glc)2 (GlcNAc)1 (Gro)2 (*)1 (P)2 => (Ala)1 (DAG)1 (Glc)2 (GlcNAc)1 (Gro)2 (*)1 (P)2. ATP + D-Alanine + G13185 <=> AMP + Diphosphate + G13186 (R12812, EC 6.1.1.13). Catalysed by D-alanine--poly(phosphoribitol) ligase subunit 1: dltA (ACQCPS_21880).
D-Alanine + (DAG)1 (Gal)2 (Glc)1 (Gro)2 (*)1 (P)2 => (Ala)1 (DAG)1 (Gal)2 (Glc)1 (Gro)2 (*)1 (P)2. ATP + D-Alanine + G13192 <=> AMP + Diphosphate + G13193 (R12904, EC 6.1.1.13). Catalysed by D-alanine--poly(phosphoribitol) ligase subunit 1: dltA.
D-Alanine + alpha-Glycosylated WTA => (Ala)1 (Glc)1 (GlcNAc)1 (Gro)2 (ManNAc)1 (*)1 (P)2 (PP-Und)1. ATP + D-Alanine + alpha-Glycosylated WTA <=> AMP + Diphosphate + G13180 (R12863, EC 6.1.1.13). Catalysed by D-alanine--poly(phosphoribitol) ligase subunit 1: dltA.
D-Alanine + beta-Glycosylated WTA => (Ala)1 (Glc)1 (GlcNAc)1 (Gro)1 (ManNAc)1 (Rib-ol)2 (*)1 (P)3 (PP-Und)1. ATP + D-Alanine + beta-Glycosylated WTA <=> AMP + Diphosphate + G13171 (R12867, EC 6.1.1.13). Catalysed by D-alanine--poly(phosphoribitol) ligase subunit 1: dltA.
D-Alanine + alpha-O-GlcNAcylated WTA => (Ala)1 (GlcNAc)2 (Gro)2 (ManNAc)1 (Rib-ol)1 (*)1 (P)3 (PP-Und)1. ATP + D-Alanine + alpha-O-GlcNAcylated WTA <=> AMP + Diphosphate + G13175 (R12871, EC 6.1.1.13). Catalysed by D-alanine--poly(phosphoribitol) ligase subunit 1: dltA.
D-Alanine + beta-O-GlcNAcylated WTA => (Ala)1 (GlcNAc)2 (Gro)2 (ManNAc)1 (Rib-ol)1 (*)1 (P)3 (PP-Und)1. ATP + D-Alanine + beta-O-GlcNAcylated WTA <=> AMP + Diphosphate + G13177 (R12873, EC 6.1.1.13). Catalysed by D-alanine--poly(phosphoribitol) ligase subunit 1: dltA.
D-Alanine + (GlcNAc)2 (Gro)2 (ManNAc)1 (Rib-ol)1 (*)1 (P)3 (PP-Und)1 => (Ala)1 (GlcNAc)2 (Gro)2 (ManNAc)1 (Rib-ol)1 (*)1 (P)3 (PP-Und)1. ATP + D-Alanine + G13178 <=> AMP + Diphosphate + G13179 (R12875, EC 6.1.1.13). Catalysed by D-alanine--poly(phosphoribitol) ligase subunit 1: dltA.
